# Sulfur metabolism - Microbacterium resistens
KEGG pathway mrn00920
Organism: Microbacterium resistens (Prokaryotes > Bacteria > Actinomycetota > Microbacterium)
Genes are placed on KEGG's reference pathway by orthology. The organism may not use every step.
Class: Metabolism > Energy metabolism

Cysteine biosynthesis, serine => cysteine (module M00021, complete in this genome)
(1) L-Serine => O-Acetyl-L-serine. L-Serine + Acetyl-CoA <=> O-Acetyl-L-serine + CoA (R00586, EC 2.3.1.30). Catalysed by serine O-acetyltransferase: cysE (K8F61_07370).
(2) O-Acetyl-L-serine + Hydrogen sulfide => L-Cysteine. O-Acetyl-L-serine + Hydrogen sulfide <=> L-Cysteine + Acetate (R00897, EC 2.5.1.47). Catalysed by cysteine synthase: cysK (K8F61_07365).

Assimilatory sulfate reduction, sulfate => H2S (module M00176, partly present)
(1) Sulfate <=> Adenylyl sulfate. ATP + Sulfate <=> Diphosphate + Adenylyl sulfate (R00529, EC 2.7.7.4). Catalysed by sulfate adenylyltransferase subunit 1: K8F61_14630; sulfate adenylyltransferase subunit 2: K8F61_14635.
(2) Adenylyl sulfate => 3'-Phosphoadenylyl sulfate. Reaction R00509. No gene is listed for this step.
(3) 3'-Phosphoadenylyl sulfate => Sulfite. Thioredoxin + 3'-Phosphoadenylyl sulfate <=> Thioredoxin disulfide + Sulfite + Adenosine 3',5'-bisphosphate (R02021, EC 1.8.4.8). Catalysed by phosphoadenosine phosphosulfate reductase: K8F61_14640.
(4) Sulfite <=> Hydrogen sulfide. Hydrogen sulfide + 6 Oxidized ferredoxin + 3 H2O <=> Sulfite + 6 Reduced ferredoxin + 6 H+ (R00859, EC 1.8.7.1). Catalysed by sulfite reductase (ferredoxin): K8F61_14645.

Further reactions
* O-Succinyl-L-homoserine + Hydrogen sulfide => Succinate + L-Homocysteine. O-Succinyl-L-homoserine + Hydrogen sulfide <=> L-Homocysteine + Succinate (R01288, EC 2.5.1.48). Catalysed by cystathionine gamma-synthase: K8F61_04865.
* Thiosulfate => Sulfite. Thiosulfate + Cyanide ion <=> Sulfite + Thiocyanate (R01931, EC 2.8.1.1). Catalysed by thiosulfate/3-mercaptopyruvate sulfurtransferase: K8F61_00420, K8F61_04645.
* L-Homoserine => O-Succinyl-L-homoserine. Succinyl-CoA + L-Homoserine <=> CoA + O-Succinyl-L-homoserine (R01777, EC 2.3.1.46). Catalysed by homoserine O-acetyltransferase/O-succinyltransferase: K8F61_07620.
* Alkanesulfonate => Sulfite. Alkanesulfonate + Reduced FMN + Oxygen <=> Aldehyde + FMN + Sulfite + H2O (R07210, EC 1.14.14.5). Catalysed by FMN reductase: K8F61_06980.
* Methanesulfonic acid => Sulfite. Methanesulfonic acid + Reduced FMN + Oxygen <=> FMN + Sulfite + H2O + Formaldehyde (R10206, EC 1.14.14.34, 1.14.14.5). Catalysed by FMN reductase: K8F61_06980.

Other genes on the map
* K8F61_14625: ABC transporter substrate-binding protein [K15553]
* K8F61_14615: ABC transporter permease [K15554]
* K8F61_14620: ABC transporter ATP-binding protein [K15555; EC 7.6.2.14]

Modules complete in this genome
* Cysteine biosynthesis, serine => cysteine (M00021)
